Lipid IV(A) biosynthesis in Paracoccus gahaiensis

Class: Glycolipid biosynthesis. Proteins placed by automatic annotation (unreviewed entries).

Sub-pathway: lipid IV(A) from (3R)-3-hydroxytetradecanoyl-[acyl-carrier-protein] and UDP-N-acetyl-alpha-D-glucosamine
Step 2 of 6: UDP-3-O-acyl-N-acetylglucosamine deacetylase (EC 3.5.1.108). Genes: lpxC (FA743_10685, A0A4U0R8U8)
  a UDP-3-O-[(3R)-3-hydroxyacyl]-N-acetyl-alpha-D-glucosamine + H2O = a UDP-3-O-[(3R)-3-hydroxyacyl]-alpha-D-glucosamine + acetate [RHEA:67816]
Step 6 of 6: tetraacyldisaccharide 4'-kinase (EC 2.7.1.130). Genes: lpxK (FA743_15010, A0A4U0RQE1)
  a lipid A disaccharide + ATP = a lipid IVA + ADP + H(+) [RHEA:67840]
